# Protein export - Novosphingobium capsulatum
KEGG pathway ncp03060
Organism: Novosphingobium capsulatum (Prokaryotes > Bacteria > Alphaproteobacteria > Novosphingobium)
Derived from the reference map by orthology, which does not show that the pathway is active here.
Only part of this genome's gene assignments is listed here.
Class: Genetic Information Processing > Folding, sorting and degradation

The protein export is the active transport of proteins from the cytoplasm to the exterior of the cell, or to the periplasmic compartment in Gram-negative bacteria. The sec dependent pathway is the general protein export system that transports newly synthesized proteins into or across the cell membrane. The translocation channel is formed from a conserved trimeric membrane protein complex, called the Sec61/SecY complex. The twin-arginine translocation (Tat) pathway is another protein transport system that transports folded proteins in bacteria, archaea, and chloroplasts. Many Tat systems comprise three functionally different membrane proteins, TatA, TatB, and TatC, but TatA and TatE seem to have overlapping functions, with TatA having by far the more important role.

## Genes
ffs (U0041_16610): signal recognition particle 4.5S RNA [K01983]
secA (U0041_13290): preprotein translocase subunit SecA [K03070; EC 7.4.2.8]
secB (U0041_03315): preprotein translocase subunit SecB [K03071]
secE (U0041_00335): preprotein translocase subunit SecE [K03073]
secF (U0041_13700): preprotein translocase subunit SecF [K03074]
secG (U0041_13440): preprotein translocase subunit SecG [K03075]
secY (U0041_08030): preprotein translocase subunit SecY [K03076]
lepB (U0041_04590): signal peptidase I [K03100; EC 3.4.21.89]
lepB (U0041_12520): signal peptidase I [K03100; EC 3.4.21.89]
lspA (U0041_01200): signal peptidase II [K03101; EC 3.4.23.36]
ffh (U0041_16120): signal recognition particle subunit SRP54 [K03106; EC 3.6.5.4]
ftsY (U0041_16140): fused signal recognition particle receptor [K03110]
tatB (U0041_16750): sec-independent protein translocase protein TatB [K03117]
tatC (U0041_16745): sec-independent protein translocase protein TatC [K03118]
yajC (U0041_13710): preprotein translocase subunit YajC [K03210]
yidC (U0041_01040): YidC/Oxa1 family membrane protein insertase [K03217]
